Alginate biosynthesis in Blautia hydrogenotrophica DSM 10507

Class: Glycan biosynthesis. Proteins placed by automatic annotation (unreviewed entries).

Other members. Genes: RUMHYD_00839 (C0CJ22)
